Sphingolipid metabolism in Strigops habroptila

Class: Lipid metabolism. Proteins placed by automatic annotation (unreviewed entries).

Member: sphingomyelin phosphodiesterase (EC 3.1.4.12). Genes: SMPD3 (A0A672TUF6)
  a sphingomyelin + H2O = phosphocholine + an N-acylsphing-4-enine + H(+) [RHEA:19253]
  an N-(acyl)-sphingosylphosphocholine + H2O = an N-acyl-sphingoid base + phosphocholine + H(+) [RHEA:45300]
  1-O-octadecyl-sn-glycero-3-phosphocholine + H2O = 1-O-octadecyl-sn-glycerol + phosphocholine + H(+) [RHEA:39923]
  a sphingosylphosphocholine + H2O = a sphingoid base + phosphocholine + H(+) [RHEA:45296]
  1-hexadecanoyl-sn-glycero-3-phosphocholine + H2O = 1-hexadecanoyl-sn-glycerol + phosphocholine + H(+) [RHEA:41119]
  N-(hexadecanoyl)-sphing-4-enine-1-phosphocholine + H2O = N-hexadecanoylsphing-4-enine + phosphocholine + H(+) [RHEA:45644]
  N-(15Z-tetracosenoyl)sphing-4-enine-1-phosphocholine + H2O = N-(15Z-tetracosenoyl)-sphing-4-enine + phosphocholine + H(+) [RHEA:45320]
  N-(tetracosanoyl)-sphing-4-enine-1-phosphocholine + H2O = N-tetracosanoyl-sphing-4-enine + phosphocholine + H(+) [RHEA:45324]
Member: sphingomyelin phosphodiesterase (EC 3.1.4.12). Genes: LOC115619063 (A0A672TK93)
  a sphingomyelin + H2O = phosphocholine + an N-acylsphing-4-enine + H(+) [RHEA:19253]
  an N-(acyl)-sphingosylphosphocholine + H2O = an N-acyl-sphingoid base + phosphocholine + H(+) [RHEA:45300]
  1-hexadecanoyl-sn-glycero-3-phosphocholine + H2O = 1-hexadecanoyl-sn-glycerol + phosphocholine + H(+) [RHEA:41119]
  1-O-octadecyl-sn-glycero-3-phosphocholine + H2O = 1-O-octadecyl-sn-glycerol + phosphocholine + H(+) [RHEA:39923]
  a sphingosylphosphocholine + H2O = a sphingoid base + phosphocholine + H(+) [RHEA:45296]
  N-(hexadecanoyl)-sphing-4-enine-1-phosphocholine + H2O = N-hexadecanoylsphing-4-enine + phosphocholine + H(+) [RHEA:45644]
  N-(15Z-tetracosenoyl)sphing-4-enine-1-phosphocholine + H2O = N-(15Z-tetracosenoyl)-sphing-4-enine + phosphocholine + H(+) [RHEA:45320]
  N-(tetracosanoyl)-sphing-4-enine-1-phosphocholine + H2O = N-tetracosanoyl-sphing-4-enine + phosphocholine + H(+) [RHEA:45324]
Member: ceramidase (EC 3.5.1.23). Genes: ACER1 (A0A672UUP6), ACER3 (A0A672V9Y9), ACER2 (A0A672VC13)
  an N-acylsphing-4-enine + H2O = sphing-4-enine + a fatty acid [RHEA:20856]
  N-(9Z-octadecenoyl)-sphing-4-enine + H2O = sphing-4-enine + (9Z)-octadecenoate [RHEA:41299]
  an N-acylsphinganine + H2O = sphinganine + a fatty acid [RHEA:33551]
Member. Genes: CERS6 (A0A672TLJ8), CERS5 (A0A672UCF9), CERS2 (A0A672UVE9), CERS4 (A0A672UZ14), CERS3 (A0A672UZM5), CERS1 (A0A672V0C3)
  sphinganine + octadecanoyl-CoA = N-(octadecanoyl)-sphinganine + CoA + H(+) [RHEA:36547]
Member. Genes: UGCG (A0A672TK53)
  N-(9Z-octadecenoyl)-sphing-4-enine + UDP-alpha-D-xylose = beta-D-xylosyl-(1<->1')-N-(9Z-octadecenoyl)-sphing-4-enine + UDP + H(+) [RHEA:70247]
  UDP-alpha-D-xylose + an N-acylsphing-4-enine = a beta-D-xylosyl-(1<->1')-N-acylsphing-4-enine + UDP + H(+) [RHEA:70243]
Other members. Genes: SPTSSA (A0A672TP57), ENSSHBG00005013111.1 (A0A672UI64), SPTSSB (A0A672UI95)
